# LOC106295891 targets (part 2 of 2)

Organism: Brassica oleracea
Source: PlantRegMap

Genes with the motif in their promoter, continued:
LOC106318181, LOC106318231, LOC106318242, LOC106318334, LOC106318335, LOC106318360, LOC106318362, LOC106318375, LOC106318416, LOC106318470, LOC106318487, LOC106318502, LOC106318512, LOC106318521, LOC106318626, LOC106318628, LOC106318630, LOC106318642, LOC106318677, LOC106318712, LOC106318731, LOC106318769, LOC106318780, LOC106318781, LOC106318782,
LOC106318792, LOC106318798, LOC106318818, LOC106318850, LOC106318863, LOC106318864, LOC106318868, LOC106318882, LOC106318924, LOC106318936, LOC106318950, LOC106318952, LOC106318978, LOC106318979, LOC106318992, LOC106319014, LOC106319017, LOC106319024, LOC106319027, LOC106319075, LOC106319120, LOC106319160, LOC106319161, LOC106319166, LOC106319224,
LOC106319226, LOC106319274, LOC106319310, LOC106319312, LOC106319320, LOC106319323, LOC106319339, LOC106319371, LOC106319375, LOC106319384, LOC106319434, LOC106319459, LOC106319462, LOC106319482, LOC106319484, LOC106319492, LOC106319515, LOC106319518, LOC106319537, LOC106319557, LOC106319610, LOC106319651, LOC106319662, LOC106319681, LOC106319691,
LOC106319701, LOC106319725, LOC106319732, LOC106319761, LOC106319762, LOC106319772, LOC106319782, LOC106319833, LOC106319836, LOC106319860, LOC106319887, LOC106319891, LOC106319923, LOC106319934, LOC106319936, LOC106319949, LOC106319980, LOC106319983, LOC106320030, LOC106320039, LOC106320067, LOC106320133, LOC106320137, LOC106320139, LOC106320158,
LOC106320161, LOC106320172, LOC106320187, LOC106320188, LOC106320201, LOC106320214, LOC106320215, LOC106320255, LOC106320312, LOC106320314, LOC106320416, LOC106320422, LOC106320439, LOC106320448, LOC106320508, LOC106320539, LOC106320549, LOC106320587, LOC106320601, LOC106320623, LOC106320646, LOC106320698, LOC106320712, LOC106320780, LOC106320848,
LOC106320882, LOC106320901, LOC106320940, LOC106320949, LOC106320952, LOC106320995, LOC106321000, LOC106321009, LOC106321035, LOC106321040, LOC106321043, LOC106321071, LOC106321075, LOC106321076, LOC106321077, LOC106321085, LOC106321087, LOC106321108, LOC106321125, LOC106321171, LOC106321225, LOC106321231, LOC106321247, LOC106321252, LOC106321254,
LOC106321310, LOC106321345, LOC106321347, LOC106321410, LOC106321448, LOC106321449, LOC106321459, LOC106321460, LOC106321467, LOC106321504, LOC106321536, LOC106321570, LOC106321622, LOC106321631, LOC106321641, LOC106321689, LOC106321724, LOC106321778, LOC106321854, LOC106321885, LOC106321995, LOC106322007, LOC106322008, LOC106322431, LOC106322439,
LOC106322441, LOC106322443, LOC106322448, LOC106322455, LOC106322508, LOC106322524, LOC106322537, LOC106322580, LOC106322597, LOC106322617, LOC106322655, LOC106322679, LOC106322684, LOC106322720, LOC106322761, LOC106322771, LOC106322800, LOC106322802, LOC106322827, LOC106322832, LOC106322844, LOC106322859, LOC106322865, LOC106322872, LOC106322874,
LOC106322895, LOC106322896, LOC106322939, LOC106322958, LOC106322985, LOC106323046, LOC106323081, LOC106323102, LOC106323119, LOC106323206, LOC106323245, LOC106323264, LOC106323338, LOC106323382, LOC106323475, LOC106323482, LOC106323496, LOC106323501, LOC106323509, LOC106323519, LOC106323525, LOC106323529, LOC106323562, LOC106323565, LOC106323610,
LOC106323637, LOC106323640, LOC106323703, LOC106323761, LOC106323823, LOC106324014, LOC106324117, LOC106324160, LOC106324222, LOC106324284, LOC106324310, LOC106324341, LOC106324413, LOC106324417, LOC106324446, LOC106324548, LOC106324554, LOC106324619, LOC106324621, LOC106324633, LOC106324679, LOC106324687, LOC106324693, LOC106324723, LOC106324737,
LOC106324756, LOC106324766, LOC106324797, LOC106324840, LOC106324841, LOC106324925, LOC106324953, LOC106324988, LOC106324991, LOC106325046, LOC106325088, LOC106325110, LOC106325155, LOC106325157, LOC106325161, LOC106325180, LOC106325251, LOC106325258, LOC106325302, LOC106325342, LOC106325343, LOC106325350, LOC106325364, LOC106325401, LOC106325431,
LOC106325469, LOC106325482, LOC106325520, LOC106325561, LOC106325573, LOC106325585, LOC106325599, LOC106325657, LOC106325691, LOC106325735, LOC106325736, LOC106325743, LOC106325774, LOC106325799, LOC106325814, LOC106325847, LOC106325849, LOC106325863, LOC106325880, LOC106325928, LOC106325945, LOC106325975, LOC106326002, LOC106326119, LOC106326121,
LOC106326183, LOC106326190, LOC106326210, LOC106326218, LOC106326228, LOC106326283, LOC106326287, LOC106326347, LOC106326378, LOC106326414, LOC106326436, LOC106326451, LOC106326614, LOC106326637, LOC106326642, LOC106326665, LOC106326670, LOC106326672, LOC106326726, LOC106326752, LOC106326755, LOC106326764, LOC106326783, LOC106326822, LOC106326843,
LOC106326915, LOC106326940, LOC106326986, LOC106327024, LOC106327041, LOC106327095, LOC106327125, LOC106327129, LOC106327173, LOC106327177, LOC106327179, LOC106327220, LOC106327310, LOC106327331, LOC106327333, LOC106327440, LOC106327476, LOC106327479, LOC106327525, LOC106327541, LOC106327555, LOC106327604, LOC106327656, LOC106327707, LOC106327726,
LOC106327751, LOC106327757, LOC106327772, LOC106327787, LOC106327792, LOC106327819, LOC106327844, LOC106327851, LOC106327886, LOC106327913, LOC106327926, LOC106327944, LOC106327960, LOC106327988, LOC106328040, LOC106328079, LOC106328110, LOC106328113, LOC106328135, LOC106328136, LOC106328145, LOC106328146, LOC106328150, LOC106328251, LOC106328258,
LOC106328265, LOC106328266, LOC106328273, LOC106328360, LOC106328366, LOC106328389, LOC106328437, LOC106328447, LOC106328448, LOC106328458, LOC106328459, LOC106328479, LOC106328486, LOC106328559, LOC106328605, LOC106328665, LOC106328670, LOC106328679, LOC106328700, LOC106328738, LOC106328745, LOC106328779, LOC106328830, LOC106328832, LOC106328850,
LOC106328899, LOC106328909, LOC106328936, LOC106329047, LOC106329049, LOC106329068, LOC106329070, LOC106329080, LOC106329091, LOC106329103, LOC106329109, LOC106329120, LOC106329137, LOC106329221, LOC106329225, LOC106329233, LOC106329252, LOC106329264, LOC106329299, LOC106329344, LOC106329374, LOC106329413, LOC106329414, LOC106329418, LOC106329451,
LOC106329503, LOC106329519, LOC106329553, LOC106329556, LOC106329574, LOC106329587, LOC106329620, LOC106329639, LOC106329662, LOC106329726, LOC106329728, LOC106329763, LOC106329860, LOC106329969, LOC106330038, LOC106330047, LOC106330060, LOC106330091, LOC106330189, LOC106330191, LOC106330231, LOC106330233, LOC106330236, LOC106330339, LOC106330477,
LOC106330502, LOC106330633, LOC106330652, LOC106330670, LOC106330719, LOC106330751, LOC106330828, LOC106330986, LOC106330991, LOC106331027, LOC106331040, LOC106331076, LOC106331080, LOC106331162, LOC106331182, LOC106331199, LOC106331214, LOC106331236, LOC106331265, LOC106331280, LOC106331282, LOC106331307, LOC106331340, LOC106331349, LOC106331432,
LOC106331465, LOC106331466, LOC106331477, LOC106331495, LOC106331515, LOC106331555, LOC106331566, LOC106331625, LOC106331628, LOC106331634, LOC106331697, LOC106331713, LOC106331714, LOC106331881, LOC106331923, LOC106331927, LOC106331969, LOC106332058, LOC106332074, LOC106332078, LOC106332109, LOC106332124, LOC106332129, LOC106332144, LOC106332155,
LOC106332209, LOC106332218, LOC106332224, LOC106332250, LOC106332253, LOC106332255, LOC106332262, LOC106332315, LOC106332320, LOC106332325, LOC106332391, LOC106332397, LOC106332440, LOC106332443, LOC106332447, LOC106332460, LOC106332463, LOC106332474, LOC106332573, LOC106332575, LOC106332593, LOC106332600, LOC106332687, LOC106332698, LOC106332703,
LOC106332710, LOC106332744, LOC106332831, LOC106332846, LOC106332854, LOC106332866, LOC106332881, LOC106332923, LOC106332925, LOC106332936, LOC106332951, LOC106332955, LOC106332957, LOC106332965, LOC106333015, LOC106333028, LOC106333048, LOC106333081, LOC106333127, LOC106333232, LOC106333239, LOC106333267, LOC106333272, LOC106333328, LOC106333332,
LOC106333342, LOC106333376, LOC106333378, LOC106333419, LOC106333503, LOC106333517, LOC106333573, LOC106333587, LOC106333589, LOC106333613, LOC106333661, LOC106333666, LOC106333670, LOC106333701, LOC106333702, LOC106333703, LOC106333726, LOC106333770, LOC106333785, LOC106333812, LOC106333815, LOC106333831, LOC106333849, LOC106333953, LOC106333971,
LOC106333972, LOC106334270, LOC106334279, LOC106334282, LOC106334299, LOC106334305, LOC106334308, LOC106334373, LOC106334397, LOC106334423, LOC106334428, LOC106334446, LOC106334465, LOC106334490, LOC106334533, LOC106334536, LOC106334549, LOC106334588, LOC106334604, LOC106334660, LOC106334672, LOC106334674, LOC106334731, LOC106334753, LOC106334756,
LOC106334769, LOC106334804, LOC106334815, LOC106334853, LOC106334882, LOC106334907, LOC106334941, LOC106334950, LOC106334960, LOC106334963, LOC106334974, LOC106334998, LOC106335000, LOC106335003, LOC106335043, LOC106335044, LOC106335061, LOC106335080, LOC106335116, LOC106335141, LOC106335173, LOC106335215, LOC106335225, LOC106335242, LOC106335397,
LOC106335484, LOC106335543, LOC106335553, LOC106335594, LOC106335605, LOC106335645, LOC106335653, LOC106335662, LOC106335679, LOC106335695, LOC106335698, LOC106335708, LOC106335751, LOC106335780, LOC106335781, LOC106335806, LOC106335808, LOC106335809, LOC106335824, LOC106335846, LOC106335886, LOC106335910, LOC106335940, LOC106335949, LOC106335954,
LOC106335967, LOC106335976, LOC106335988, LOC106335990, LOC106336004, LOC106336017, LOC106336028, LOC106336059, LOC106336061, LOC106336073, LOC106336102, LOC106336113, LOC106336142, LOC106336188, LOC106336223, LOC106336237, LOC106336245, LOC106336255, LOC106336266, LOC106336269, LOC106336301, LOC106336315, LOC106336327, LOC106336391, LOC106336411,
LOC106336417, LOC106336421, LOC106336455, LOC106336463, LOC106336495, LOC106336501, LOC106336504, LOC106336512, LOC106336523, LOC106336536, LOC106336550, LOC106336563, LOC106336570, LOC106336580, LOC106336581, LOC106336632, LOC106336655, LOC106336656, LOC106336683, LOC106336700, LOC106336743, LOC106336773, LOC106336792, LOC106336796, LOC106336808,
LOC106336816, LOC106336847, LOC106336856, LOC106336883, LOC106336999, LOC106337010, LOC106337024, LOC106337028, LOC106337040, LOC106337042, LOC106337052, LOC106337073, LOC106337083, LOC106337208, LOC106337226, LOC106337232, LOC106337264, LOC106337265, LOC106337299, LOC106337310, LOC106337323, LOC106337345, LOC106337346, LOC106337372, LOC106337373,
LOC106337377, LOC106337390, LOC106337396, LOC106337403, LOC106337450, LOC106337536, LOC106337556, LOC106337579, LOC106337625, LOC106337641, LOC106337652, LOC106337695, LOC106337701, LOC106337790, LOC106337859, LOC106337880, LOC106337881, LOC106337951, LOC106337988, LOC106338063, LOC106338072, LOC106338075, LOC106338089, LOC106338120, LOC106338127,
LOC106338240, LOC106338273, LOC106338414, LOC106338478, LOC106338510, LOC106338607, LOC106338648, LOC106338777, LOC106338795, LOC106338798, LOC106338799, LOC106338806, LOC106338807, LOC106338822, LOC106338848, LOC106338849, LOC106338880, LOC106338920, LOC106338946, LOC106339023, LOC106339057, LOC106339060, LOC106339089, LOC106339165, LOC106339179,
LOC106339186, LOC106339187, LOC106339211, LOC106339311, LOC106339331, LOC106339388, LOC106339420, LOC106339421, LOC106339424, LOC106339435, LOC106339471, LOC106339487, LOC106339495, LOC106339510, LOC106339517, LOC106339571, LOC106339585, LOC106339635, LOC106339641, LOC106339670, LOC106339698, LOC106339749, LOC106339803, LOC106339832, LOC106339841,
LOC106339851, LOC106339879, LOC106339889, LOC106339903, LOC106339915, LOC106339917, LOC106339923, LOC106339937, LOC106339955, LOC106339959, LOC106339985, LOC106339986, LOC106339996, LOC106340023, LOC106340025, LOC106340065, LOC106340134, LOC106340148, LOC106340182, LOC106340191, LOC106340207, LOC106340237, LOC106340254, LOC106340266, LOC106340287,
LOC106340377, LOC106340385, LOC106340390, LOC106340413, LOC106340418, LOC106340425, LOC106340429, LOC106340472, LOC106340477, LOC106340486, LOC106340487, LOC106340495, LOC106340519, LOC106340607, LOC106340784, LOC106340787, LOC106340824, LOC106340835, LOC106340851, LOC106340888, LOC106340898, LOC106340995, LOC106341025, LOC106341034, LOC106341060,
LOC106341098, LOC106341112, LOC106341129, LOC106341137, LOC106341175, LOC106341226, LOC106341244, LOC106341289, LOC106341298, LOC106341323, LOC106341344, LOC106341348, LOC106341351, LOC106341354, LOC106341381, LOC106341429, LOC106341445, LOC106341446, LOC106341527, LOC106341528, LOC106341557, LOC106341604, LOC106341636, LOC106341709, LOC106341713,
LOC106341726, LOC106341768, LOC106341813, LOC106341846, LOC106341856, LOC106341865, LOC106341933, LOC106341944, LOC106341980, LOC106341986, LOC106342012, LOC106342029, LOC106342039, LOC106342043, LOC106342049, LOC106342071, LOC106342085, LOC106342086, LOC106342125, LOC106342171, LOC106342172, LOC106342181, LOC106342192, LOC106342202, LOC106342272,
LOC106342281, LOC106342341, LOC106342352, LOC106342365, LOC106342375, LOC106342434, LOC106342457, LOC106342477, LOC106342478, LOC106342520, LOC106342556, LOC106342559, LOC106342560, LOC106342573, LOC106342594, LOC106342595, LOC106342596, LOC106342616, LOC106342621, LOC106342633, LOC106342672, LOC106342692, LOC106342726, LOC106342827, LOC106342830,
LOC106342846, LOC106342860, LOC106342878, LOC106342885, LOC106342888, LOC106342903, LOC106342918, LOC106342958, LOC106342959, LOC106343040, LOC106343089, LOC106343120, LOC106343154, LOC106343173, LOC106343205, LOC106343283, LOC106343295, LOC106343319, LOC106343330, LOC106343337, LOC106343343, LOC106343391, LOC106343399, LOC106343429, LOC106343430,
LOC106343431, LOC106343517, LOC106343520, LOC106343523, LOC106343526, LOC106343567, LOC106343574, LOC106343582, LOC106343591, LOC106343610, LOC106343619, LOC106343624, LOC106343652, LOC106343655, LOC106343675, LOC106343693, LOC106343698, LOC106343717, LOC106343724, LOC106343741, LOC106343751, LOC106343757, LOC106343776, LOC106343799, LOC106343809,
LOC106343864, LOC106343865, LOC106343878, LOC106343903, LOC106343945, LOC106343959, LOC106343963, LOC106343965, LOC106343973, LOC106343996, LOC106343999, LOC106344008, LOC106344030, LOC106344031, LOC106344044, LOC106344064, LOC106344070, LOC106344073, LOC106344084, LOC106344089, LOC106344095, LOC106344127, LOC106344139, LOC106344193, LOC106344211,
LOC106344277, LOC106344323, LOC106344326, LOC106344345, LOC106344430, LOC106344435, LOC106344473, LOC106344485, LOC106344526, LOC106344527, LOC106344547, LOC106344596, LOC106344644, LOC106344648, LOC106344769, LOC106344778, LOC106344830, LOC106344842, LOC106344879, LOC106344904, LOC106344932, LOC106344966, LOC106344982, LOC106344989, LOC106345007,
LOC106345060, LOC106345115, nad6, orf135, rrn5, TRNAA-AGC, TRNAD-GUC, TRNAF-GAA, TRNAG-GCC, TRNAH-GUG, TRNAK-UUU, TRNAM-CAU, TRNAT-CGU, TRNAW-CCA, TRNAY-GUA
